Bacterial cellulose biosynthesis in Achromobacter anxifer

Class: Glycan metabolism. Proteins placed by automatic annotation (unreviewed entries).

Other members. Genes: LMG26858_01456 (A0A6S7CPA7)
